# Cell wall organisation > hemicellulose > xylan > biosynthesis

Organism: Triticum dicoccoides
Source: MapMan bin assignment (PLAZA 5.0)

Cell wall organisation > hemicellulose > xylan > biosynthesis > galacturonosyltransferase (14):
- LOC119364907 (probable galacturonosyltransferase-like 3)
- LOC119288862 (probable galacturonosyltransferase-like 4)
- LOC119293626 (probable galacturonosyltransferase-like 4)
- LOC119323687 (probable galacturonosyltransferase-like 9)
- TRIDC4AG044730
- LOC119285456 (probable galacturonosyltransferase-like 7)
- TRIDC7BG015350
- TRIDC7AG025140
- LOC119317907 (probable galacturonosyltransferase-like 9)
- TRIDC4BG004100
- LOC119296364 (probable galacturonosyltransferase-like 7)
- TRIDC2AG017400
- TRIDC2AG053830
- TRIDC1BG070760

Cell wall organisation > hemicellulose > xylan > biosynthesis > glucuronosyltransferase activities (7):
LOC119269967 LOC119272701 LOC119277980 LOC119280359 LOC119291684 LOC119344960 TRIDC5BG012050

Cell wall organisation > hemicellulose > xylan > biosynthesis > xylosyltransferase activities (34):
LOC119268832, LOC119270180, LOC119276785, LOC119278246, LOC119285373, LOC119290720, LOC119291557, LOC119302289, LOC119311115, LOC119321653, LOC119329681, LOC119337521, LOC119349501, LOC119353110, LOC119355021, LOC119356828, LOC119358865, LOC119362188, LOC119364147, LOC119365821, LOC119366061, LOC119367163, TRIDC1AG008690, TRIDC2AG004290, TRIDC2AG068020,
TRIDC2BG004890, TRIDC3AG003380, TRIDC3AG062260, TRIDC3BG003850, TRIDC3BG021550, TRIDC3BG069870, TRIDC3BG069900, TRIDC7AG030340, TRIDC7BG054390

Cell wall organisation > hemicellulose > xylan > biosynthesis > xylan alpha-1,3-arabinosyltransferase (4):
LOC119343468, LOC119349180, TRIDC1AG038420, TRIDC1AG051900

Identifier: 21.2.2.1
Parent bin: Cell wall organisation > hemicellulose > xylan
Child terms with annotated genes: Cell wall organisation > hemicellulose > xylan > biosynthesis > galacturonosyltransferase (14); Cell wall organisation > hemicellulose > xylan > biosynthesis > glucuronosyltransferase activities (7); Cell wall organisation > hemicellulose > xylan > biosynthesis > xylosyltransferase activities (34); Cell wall organisation > hemicellulose > xylan > biosynthesis > xylan alpha-1,3-arabinosyltransferase (4)
